One subsystem of EMBL GEMs Corynebacterium crudilactis JZ16, a genome-scale metabolic model of Corynebacterium crudilactis JZ16: 8 reactions and 11 genes.
The model file names no subsystems; reactions are grouped by the subsystem or pathway that their identifiers have in BiGG, VMH, KEGG or MetaCyc, so a group may be only a fragment of its pathway.

reaction | equation | compartment | EC | gene rule | PMID
Aldehyde dehydrogenase  formaldehyde  NAD | Formaldehyde + H2O + NAD+ => Formate + 2 H+ + NADH | cytosol | 1.2.1.46 | WP_066563962.1 or WP_066567097.1 or WP_066567590.1 or WP_066569387.1 | -
FORMCOAL | ATP + CoA + Formate => AMP + Formyl-CoA + Diphosphate | cytosol | - | - | -
Formyl coa hydrolase | Formyl-CoA + H2O => CoA + Formate + H+ | cytosol | 3.1.2.10 | WP_066565968.1 | -
BMNMSHS | Mycothiol (reduced) + Bimane => 2 H+ + Bimane conjugated mycothiol (mtb) | cytosol | - | - | -
Cys-1D-myo-inositol 2-deoxy-D-glucopyranoside synthase | ATP + L-Cysteine + 1D-myo-inositol 2-deoxy-D-glucopyranoside => AMP + 2 H+ + Diphosphate + Cys-1D-myo-inositol 2-deoxy-D-glucopyranoside | cytosol | - | WP_066565724.1 | -
CYTBD2 | 2 H+ [cytosol] + Menaquinol 8 [cytosol] + 0.5 O2 [cytosol] => H2O [cytosol] + Menaquinone 8 [cytosol] + 2 H+ [extracellular space] | several | - | WP_066565221.1 and WP_066565222.1 and WP_066565223.1 and WP_074025592.1 | -
MYCTR | NADP+ + 2 Mycothiol (reduced) <=> H+ + NADPH + Mycothiol (oxidized - dimer) | cytosol | - | WP_066566305.1 | -
MYCTR2 | Oxidized glutathione + 2 Mycothiol (reduced) <=> 2 Reduced glutathione + Mycothiol (oxidized - dimer) | cytosol | - | WP_066566305.1 | -

Genes: WP_066563962.1, WP_066567097.1, WP_066567590.1, WP_066569387.1, WP_066565724.1, WP_066565221.1, WP_066565222.1, WP_066565223.1, WP_074025592.1, WP_066565968.1, WP_066566305.1

Subsystem: Redox Metabolism